AMP biosynthesis via salvage pathway in Aeromonas simiae

Class: Purine metabolism. Proteins placed by automatic annotation (unreviewed entries).

Sub-pathway: AMP from ADP
Step 1 of 1: adenylate kinase (EC 2.7.4.3). Genes: adk (FE240_10390, A0A5J6WYW5)
  AMP + ATP = 2 ADP [RHEA:12973]

Sub-pathway: AMP from adenine
Step 1 of 1: adenine phosphoribosyltransferase (EC 2.4.2.7). Genes: apt (FE240_10425, A0A5J6X0F1)
  AMP + diphosphate = 5-phospho-alpha-D-ribose 1-diphosphate + adenine [RHEA:16609]
